A KEGG organism pathway
Organism: Chryseobacterium carnipullorum (Prokaryotes > Bacteria > Bacteroidota > Chryseobacterium)
Derived from the reference map by orthology, which does not show that the pathway is active here.

## Reaction sequence 1
Step 1: UMP <=> UDP. ATP + UMP <=> ADP + UDP (R00158, EC 2.7.4.22). Catalysed by uridylate kinase: EG346_20210.
Step 2: UDP <=> UTP. ATP + UDP <=> ADP + UTP (R00156, EC 2.7.4.6). Catalysed by nucleoside-diphosphate kinase: EG346_20990.
Step 3: UTP => CTP. ATP + UTP + Ammonia <=> ADP + Orthophosphate + CTP (R00571, EC 6.3.4.2). Catalysed by CTP synthase: EG346_10245. Alternatively: ATP + UTP + L-Glutamine + H2O <=> ADP + Orthophosphate + CTP + L-Glutamate (R00573, EC 6.3.4.2). Catalysed by CTP synthase: EG346_10245.
Step 4: CTP <=> CDP. ATP + CDP <=> ADP + CTP (R00570, EC 2.7.4.6). Catalysed by nucleoside-diphosphate kinase: EG346_20990.

## Reaction sequence 2
Step 1: ADP => dADP. dADP + Thioredoxin disulfide + H2O <=> Thioredoxin + ADP (R02017, EC 1.17.4.1). Catalysed by ribonucleoside-diphosphate reductase alpha chain: EG346_11780; ribonucleoside-diphosphate reductase beta chain: EG346_11790.
Step 2: dADP => dATP. ATP + dADP <=> ADP + dATP (R01137, EC 2.7.4.6). Catalysed by nucleoside-diphosphate kinase: EG346_20990.
Step 3: New starting compound: GDP => dGDP. dGDP + Thioredoxin disulfide + H2O <=> GDP + Thioredoxin (R02019, EC 1.17.4.1). Catalysed by ribonucleoside-diphosphate reductase alpha chain: EG346_11780; ribonucleoside-diphosphate reductase beta chain: EG346_11790.
Step 4: dGDP => dGTP. ATP + dGDP <=> ADP + dGTP (R01857, EC 2.7.4.6). Catalysed by nucleoside-diphosphate kinase: EG346_20990.
Step 5: New starting compound: CDP => dCDP. dCDP + Thioredoxin disulfide + H2O <=> Thioredoxin + CDP (R02024, EC 1.17.4.1). Catalysed by ribonucleoside-diphosphate reductase alpha chain: EG346_11780; ribonucleoside-diphosphate reductase beta chain: EG346_11790.
Step 6: dCDP <=> dCTP. ATP + dCDP <=> ADP + dCTP (R02326, EC 2.7.4.6). Catalysed by nucleoside-diphosphate kinase: EG346_20990.
Step 7: New starting compound: UDP => dUDP. dUDP + Thioredoxin disulfide + H2O <=> Thioredoxin + UDP (R02018, EC 1.17.4.1). Catalysed by ribonucleoside-diphosphate reductase alpha chain: EG346_11780; ribonucleoside-diphosphate reductase beta chain: EG346_11790.
Step 8: dUDP <=> dUTP. ATP + dUDP <=> ADP + dUTP (R02331, EC 2.7.4.6). Catalysed by nucleoside-diphosphate kinase: EG346_20990.

## Reaction sequence 3 (genes listed for only part of it)
Step 1: UDP => dUDP. Reaction R02018 (EG346_11780, EG346_11790), as in step 7 of reaction sequence 2.
Step 2: dUDP <=> dUTP. Reaction R02331 (EG346_20990), as in step 8 of reaction sequence 2.
Step 3: dUTP => dUMP. Reaction R02100. No gene is listed for this step.
Step 4: dUMP => dTMP. dUMP + 5,10-Methylenetetrahydrofolate <=> Dihydrofolate + dTMP (R02101, EC 2.1.1.45). Catalysed by thymidylate synthase: EG346_13140.
Step 5: dTMP => dTDP. Reaction R02094. No gene is listed for this step.
Step 6: dTDP <=> dTTP. ATP + dTDP <=> ADP + dTTP (R02093, EC 2.7.4.6). Catalysed by nucleoside-diphosphate kinase: EG346_20990.

## Further reactions
- L-Glutamine => Carbamoyl phosphate. 2 ATP + L-Glutamine + HCO3- + H2O <=> 2 ADP + Orthophosphate + L-Glutamate + Carbamoyl phosphate (R00575, EC 6.3.5.5). Catalysed by carbamoyl-phosphate synthase large subunit: EG346_22135; carbamoyl-phosphate synthase small subunit: EG346_22145.
- Carbamoyl phosphate => N-Carbamoyl-L-aspartate. Carbamoyl phosphate + L-Aspartate <=> Orthophosphate + N-Carbamoyl-L-aspartate (R01397, EC 2.1.3.2). Catalysed by aspartate carbamoyltransferase catalytic subunit: EG346_22150.
- N-Carbamoyl-L-aspartate <=> (S)-Dihydroorotate. (S)-Dihydroorotate + H2O <=> N-Carbamoyl-L-aspartate (R01993, EC 3.5.2.3). Catalysed by dihydroorotase: EG346_03345.
- (S)-Dihydroorotate <=> Orotate. (S)-Dihydroorotate + Quinone <=> Orotate + Hydroquinone (R01868, EC 1.3.5.2). Catalysed by dihydroorotate dehydrogenase: EG346_05125.
- Uracil => UMP. UMP + Diphosphate <=> Uracil + 5-Phospho-alpha-D-ribose 1-diphosphate (R00966, EC 2.4.2.9). Catalysed by uracil phosphoribosyltransferase: EG346_11095.
- UMP => Uridine. UMP + H2O <=> Uridine + Orthophosphate (R00963, EC 3.1.3.5). Catalysed by 5'-nucleotidase: EG346_01490; 5'/3'-nucleotidase: surE (EG346_06415).
- Uridine => UMP. ATP + Uridine <=> ADP + UMP (R00964, EC 2.7.1.48). Catalysed by uridine kinase: EG346_14565, EG346_18270.
- Uridine => UMP. UTP + Uridine <=> UDP + UMP (R00967). Catalysed by uridine kinase: EG346_14565, EG346_18270.
- Uridine => UMP. GTP + Uridine <=> GDP + UMP (R00968, EC 2.7.1.48). Catalysed by uridine kinase: EG346_14565, EG346_18270.
- Uridine => UMP. ITP + Uridine <=> IDP + UMP (R00970). Catalysed by uridine kinase: EG346_14565, EG346_18270.
- Uridine <=> Uracil. Uridine + Orthophosphate <=> Uracil + alpha-D-Ribose 1-phosphate (R01876, EC 2.4.2.3). Catalysed by uridine phosphorylase: EG346_20675.
- Uridine => UMP. dGTP + Uridine <=> dGDP + UMP (R01880). Catalysed by uridine kinase: EG346_14565, EG346_18270.
- Uridine => UMP. dTTP + Uridine <=> dTDP + UMP (R02097). Catalysed by uridine kinase: EG346_14565, EG346_18270.
- Uridine => UMP. dCTP + Uridine <=> dCDP + UMP (R02327). Catalysed by uridine kinase: EG346_14565, EG346_18270.
- Uridine => UMP. dUTP + Uridine <=> dUDP + UMP (R02332). Catalysed by uridine kinase: EG346_14565, EG346_18270.
- dUMP => Deoxyuridine. dUMP + H2O <=> Deoxyuridine + Orthophosphate (R02102, EC 3.1.3.5). Catalysed by 5'-nucleotidase: EG346_01490; 5'/3'-nucleotidase: surE.
- Deoxyuridine => dUMP. ATP + Deoxyuridine <=> ADP + dUMP (R02099, EC 2.7.1.21). Catalysed by thymidine kinase: EG346_06450.
- Deoxyuridine <=> Uracil. Deoxyuridine + Orthophosphate <=> Uracil + 2-Deoxy-D-ribose 1-phosphate (R02484, EC 2.4.2.3). Catalysed by uridine phosphorylase: EG346_20675.
- dTMP => Thymidine. dTMP + H2O <=> Thymidine + Orthophosphate (R01569, EC 3.1.3.5). Catalysed by 5'-nucleotidase: EG346_01490; 5'/3'-nucleotidase: surE.
- Thymidine => dTMP. ATP + Thymidine <=> ADP + dTMP (R01567, EC 2.7.1.21). Catalysed by thymidine kinase: EG346_06450.
- dTTP => dTMP. dTTP + H2O <=> dTMP + Diphosphate (R11323, EC 3.6.1.-). Catalysed by nucleoside triphosphate pyrophosphatase: maf (EG346_06535).
- UTP => UMP. UTP + H2O <=> UMP + Diphosphate (R00662, EC 3.6.1.-). Catalysed by nucleoside triphosphate pyrophosphatase: maf.
- CTP => CMP. CTP + H2O <=> CMP + Diphosphate (R00515, EC 3.6.1.-). Catalysed by nucleoside triphosphate pyrophosphatase: maf.
- Cytidine => CMP. ATP + Cytidine <=> ADP + CMP (R00513, EC 2.7.1.48). Catalysed by uridine kinase: EG346_14565, EG346_18270.
- CMP => Cytidine. CMP + H2O <=> Cytidine + Orthophosphate (R00511, EC 3.1.3.5). Catalysed by 5'-nucleotidase: EG346_01490; 5'/3'-nucleotidase: surE.
- Cytidine => CMP. UTP + Cytidine <=> UDP + CMP (R00516). Catalysed by uridine kinase: EG346_14565, EG346_18270.
- CMP <=> CDP. ATP + CMP <=> ADP + CDP (R00512, EC 2.7.4.25). Catalysed by CMP/dCMP kinase: EG346_20220.
- dCMP => dUMP. dCMP + H2O <=> dUMP + Ammonia (R01663, EC 3.5.4.12). Catalysed by dCMP deaminase: EG346_08060.
- dCMP => Deoxycytidine. dCMP + H2O <=> Deoxycytidine + Orthophosphate (R01664, EC 3.1.3.5). Catalysed by 5'-nucleotidase: EG346_01490; 5'/3'-nucleotidase: surE.
- Deoxycytidine => dCMP. ATP + Deoxycytidine <=> ADP + dCMP (R01666, EC 2.7.1.74). Catalysed by deoxyadenosine/deoxycytidine kinase: EG346_16185.
- dCMP <=> dCDP. ATP + dCMP <=> ADP + dCDP (R01665, EC 2.7.4.25). Catalysed by CMP/dCMP kinase: EG346_20220.
- 2'-Deoxy-5-hydroxymethylcytidine-5'-diphosphate => 2'-Deoxy-5-hydroxymethylcytidine-5'-triphosphate. 2'-Deoxy-5-hydroxymethylcytidine-5'-diphosphate + ATP <=> 2'-Deoxy-5-hydroxymethylcytidine-5'-triphosphate + ADP (R00139, EC 2.7.4.6). Catalysed by nucleoside-diphosphate kinase: EG346_20990.
- Deoxycytidine => Deoxyuridine. Deoxycytidine + H2O <=> Deoxyuridine + Ammonia (R02485, EC 3.5.4.5). Catalysed by cytidine deaminase: EG346_12635.
- Cytidine => CMP. GTP + Cytidine <=> GDP + CMP (R00517, EC 2.7.1.48). Catalysed by uridine kinase: EG346_14565, EG346_18270.
- Cytidine => CMP. dATP + Cytidine <=> dADP + CMP (R01548). Catalysed by uridine kinase: EG346_14565, EG346_18270.
- Cytidine => Uridine. Cytidine + H2O <=> Uridine + Ammonia (R01878, EC 3.5.4.5). Catalysed by cytidine deaminase: EG346_12635.
- Cytidine => CMP. dGTP + Cytidine <=> dGDP + CMP (R02091). Catalysed by uridine kinase: EG346_14565, EG346_18270.
- Cytidine => CMP. dCTP + Cytidine <=> dCDP + CMP (R02371). Catalysed by uridine kinase: EG346_14565, EG346_18270.
- Cytidine => CMP. dUTP + Cytidine <=> dUDP + CMP (R02372). Catalysed by uridine kinase: EG346_14565, EG346_18270.
- 3'-UMP => Uridine. 3'-UMP + H2O <=> Uridine + Orthophosphate (R01877, EC 3.1.3.6). Catalysed by 5'/3'-nucleotidase: surE.
- 3'-CMP => Cytidine. 3'-CMP + H2O <=> Cytidine + Orthophosphate (R02370, EC 3.1.3.6). Catalysed by 5'/3'-nucleotidase: surE.

Name of this pathway: Pyrimidine metabolism - Chryseobacterium carnipullorum
KEGG pathway ccau00240
Class: Metabolism > Nucleotide metabolism

## Modules complete in this genome
- Pyrimidine ribonucleotide biosynthesis, UMP => UDP/UTP,CDP/CTP (M00052)
- Deoxyribonucleotide biosynthesis, ADP/GDP/CDP/UDP => dATP/dGTP/dCTP/dUTP (M00053)
